Organism: Enhydra lutris kenyoni. Proteins placed by automatic annotation (unreviewed entries).

Sub-pathway: sn-glycerol 3-phosphate from glycerol
Step 1 of 1: glycerol kinase (EC 2.7.1.30). Genes: LOC111149812 (A0A2Y9JZ58)
  glycerol + ATP = sn-glycerol 3-phosphate + ADP + H(+) [RHEA:21644]

Not placed at a step:
Other members. Genes: LOC111149251 (A0A2Y9JMT8), LOC111149656 (A0A2Y9JNK5), LOC111150419 (A0A2Y9JRA8)

Pathway: glycerol degradation via glycerol kinase pathway (polyol metabolism) in Enhydra lutris kenyoni.
